Organism: Coffea canephora
Source: MapMan bin assignment (PLAZA 5.0)

Genes assigned to this bin (1):
- Cc10_g02050

MapMan bin: Lipid metabolism > glycerolipid biosynthesis > cardiolipin > cardiolipin deacylase
Identifier: 5.2.8.2
Parent bin: Lipid metabolism > glycerolipid biosynthesis > cardiolipin
